KDO(2)-lipid A biosynthesis in Pseudomonas aeruginosa UCBPP-PA14

Class: Glycolipid biosynthesis. Proteins placed by automatic annotation (unreviewed entries).

Sub-pathway: KDO(2)-lipid A from CMP-3-deoxy-D-manno-octulosonate and lipid IV(A)
Step 3 of 4: Kdo2-lipid IVA acyltransferase (EC 2.3.1.241). Genes: htrB (PA14_22050, A0A0H2ZDS1)
  an alpha-Kdo-(2->4)-alpha-Kdo-(2->6)-lipid IVA + a fatty acyl-[ACP] = an alpha-Kdo-(2->4)-alpha-Kdo-(2->6)-(acyl)-lipid IVA + holo-[ACP] [RHEA:69396]

Not placed at a step:
Other members. Genes: acpP (PA14_40310, A0A0H2ZA26), acpP (PA14_25670, A0A0H2ZD34)
